# Protein homeostasis > ubiquitin-proteasome system > ubiquitin-fold protein conjugation > ubiquitin conjugation (ubiquitylation) > ubiquitin receptor regulatory protein (DA1)

Organism: Amborella trichopoda
Source: MapMan bin assignment (PLAZA 5.0)

Genes assigned to this bin (2):
- ATR0210G007
- ATR0733G165

Identifier: 19.2.2.1.6
Parent bin: Protein homeostasis > ubiquitin-proteasome system > ubiquitin-fold protein conjugation > ubiquitin conjugation (ubiquitylation)
